XMP biosynthesis via de novo pathway in Janthinobacterium agaricidamnosum

Class: Purine metabolism. Proteins placed by automatic annotation (unreviewed entries).

Sub-pathway: XMP from IMP
Step 1 of 1: IMP dehydrogenase (EC 1.1.1.205). Genes: guaB (D9M09_10635, A0A3G2E790)
  IMP + NAD(+) + H2O = XMP + NADH + H(+) [RHEA:11708]
